Protein modification > glycosylation > C-linked glycosylation
Triticum dicoccoides, MapMan bin assignment (PLAZA 5.0)

Identifier: 18.1.3
Parent bin: Protein modification > glycosylation
Child terms with annotated genes: Protein modification > glycosylation > C-linked glycosylation > C-glucosyltransferase (CGT) (9)

Protein modification > glycosylation > C-linked glycosylation > C-glucosyltransferase (CGT) (9):
- LOC119327435 (UDP-glucose:2-hydroxyflavanone C-glucosyltransferase-like)
- LOC119348704 (UDP-glucose:2-hydroxyflavanone C-glucosyltransferase-like)
- LOC119348705 (UDP-glucose:2-hydroxyflavanone C-glucosyltransferase-like)
- TRIDC1AG044860
- TRIDC7AG024640
- TRIDC7BG006790
- TRIDC7BG015170
- TRIDC7BG018070
- TRIDC7BG018090
